A KEGG organism pathway
Organism: Streptomyces genisteinicus (Prokaryotes > Bacteria > Actinomycetota > Streptomyces)
Derived from the reference map by orthology, which does not show that the pathway is active here.

Reaction sequence 1
1) Pyruvate + Thiamin diphosphate => 2-(alpha-Hydroxyethyl)thiamine diphosphate. Pyruvate + Thiamin diphosphate <=> 2-(alpha-Hydroxyethyl)thiamine diphosphate + CO2 (R00014, EC 1.2.4.1). Catalysed by pyruvate dehydrogenase E1 component: aceE (IAG43_08380), aceE (IAG43_09405).
2) 2-(alpha-Hydroxyethyl)thiamine diphosphate + Enzyme N6-(lipoyl)lysine <=> [Dihydrolipoyllysine-residue acetyltransferase] S-acetyldihydrolipoyllysine + Thiamin diphosphate (R03270, EC 1.2.4.1). Catalysed by pyruvate dehydrogenase E1 component: aceE.
3) [Dihydrolipoyllysine-residue acetyltransferase] S-acetyldihydrolipoyllysine <=> Acetyl-CoA + Enzyme N6-(dihydrolipoyl)lysine. Acetyl-CoA + Enzyme N6-(dihydrolipoyl)lysine <=> CoA + [Dihydrolipoyllysine-residue acetyltransferase] S-acetyldihydrolipoyllysine (R02569, EC 2.3.1.12). Catalysed by pyruvate dehydrogenase E2 component (dihydrolipoyllysine-residue acetyltransferase): sucB (IAG43_08365).
Alternative to steps 1-3: Pyruvate => Acetyl-CoA. Pyruvate + CoA + NAD+ <=> Acetyl-CoA + CO2 + NADH + H+ (R00209, EC 1.2.1.104). Catalysed by pyruvate dehydrogenase E1 component: aceE; dihydrolipoyl dehydrogenase: lpdA (IAG43_08360); pyruvate dehydrogenase E2 component (dihydrolipoyllysine-residue acetyltransferase): sucB. Alternatively: 2 Reduced ferredoxin + Acetyl-CoA + CO2 + 2 H+ <=> 2 Oxidized ferredoxin + Pyruvate + CoA (R01196, EC 1.2.7.11). Catalysed by 2-oxoglutarate/2-oxoacid ferredoxin oxidoreductase subunit alpha: IAG43_18475; 2-oxoglutarate/2-oxoacid ferredoxin oxidoreductase subunit beta: IAG43_18470.
4) Enzyme N6-(dihydrolipoyl)lysine <=> Enzyme N6-(lipoyl)lysine. Enzyme N6-(dihydrolipoyl)lysine + NAD+ <=> Enzyme N6-(lipoyl)lysine + NADH + H+ (R07618, EC 1.8.1.4). Catalysed by dihydrolipoyl dehydrogenase: lpdA.

Reaction sequence 2
1) Acetyl-CoA <=> Acetyl phosphate. Acetyl-CoA + Orthophosphate <=> CoA + Acetyl phosphate (R00230, EC 2.3.1.8). Catalysed by phosphate acetyltransferase: pta (IAG43_22155).
2) Acetyl phosphate <=> Acetate. ATP + Acetate <=> ADP + Acetyl phosphate (R00315, EC 2.7.2.1). Catalysed by acetate kinase: IAG43_22150.

Reaction sequence 3
1) Phosphoenolpyruvate + CO2 => Oxaloacetate. Orthophosphate + Oxaloacetate <=> H2O + Phosphoenolpyruvate + CO2 (R00345, EC 4.1.1.31). Catalysed by phosphoenolpyruvate carboxylase: ppc (IAG43_12740).
2) Oxaloacetate <=> (S)-Malate. (S)-Malate + NAD+ <=> Oxaloacetate + NADH + H+ (R00342, EC 1.1.1.37). Catalysed by malate dehydrogenase: IAG43_19285.

Further reactions
Pyruvate <=> Phosphoenolpyruvate. ATP + Pyruvate + Orthophosphate <=> AMP + Phosphoenolpyruvate + Diphosphate (R00206, EC 2.7.9.1). Catalysed by pyruvate, orthophosphate dikinase: IAG43_09850.
Phosphoenolpyruvate => Pyruvate. ATP + Pyruvate <=> ADP + Phosphoenolpyruvate (R00200, EC 2.7.1.40). Catalysed by pyruvate kinase: pyk (IAG43_22145), pyk (IAG43_07410).
Acetyl phosphate => Acetate. Acetyl phosphate + H2O <=> Acetate + Orthophosphate (R00317, EC 3.6.1.7). Catalysed by acylphosphatase: IAG43_23090.
Acetate <=> Acetyl adenylate. ATP + Acetate <=> Diphosphate + Acetyl adenylate (R00316, EC 6.2.1.1). Catalysed by acetyl-CoA synthetase: acs (IAG43_16965), IAG43_26480.
Acetyl adenylate <=> Acetyl-CoA. Acetyl adenylate + CoA <=> AMP + Acetyl-CoA (R00236, EC 6.2.1.1). Catalysed by acetyl-CoA synthetase: acs, IAG43_26480.
Acetyl-CoA => Acetoacetyl-CoA. 2 Acetyl-CoA <=> CoA + Acetoacetyl-CoA (R00238, EC 2.3.1.9). Catalysed by acetyl-CoA C-acetyltransferase: IAG43_12455, IAG43_18235, IAG43_22035, IAG43_28220, IAG43_29175.
Acetyl-CoA => (R)-2-Hydroxybutane-1,2,4-tricarboxylate. Acetyl-CoA + H2O + 2-Oxoglutarate <=> (R)-2-Hydroxybutane-1,2,4-tricarboxylate + CoA (R00271, EC 2.3.3.14). Catalysed by homocitrate synthase NifV: IAG43_00710.
(S)-Malate <=> Pyruvate. (S)-Malate + NAD+ <=> Pyruvate + CO2 + NADH + H+ (R00214, EC 1.1.1.38). Catalysed by malate dehydrogenase (oxaloacetate-decarboxylating): IAG43_11825, IAG43_21565.
Pyruvate => Oxaloacetate. ATP + Pyruvate + HCO3- <=> ADP + Orthophosphate + Oxaloacetate (R00344, EC 6.4.1.1). Catalysed by pyruvate carboxylase: IAG43_01735.
Pyruvate => Acetate. Pyruvate + Ubiquinone + H2O <=> Acetate + Ubiquinol + CO2 (R03145, EC 1.2.5.1). Catalysed by pyruvate dehydrogenase (quinone): IAG43_26385.
Acetyl-CoA => Malonyl-CoA. ATP + Acetyl-CoA + HCO3- <=> ADP + Orthophosphate + Malonyl-CoA (R00742, EC 6.4.1.2). Catalysed by acetyl-CoA/propionyl-CoA/long-chain acyl-CoA carboxylase, biotin carboxylase, biotin carboxyl carrier protein: IAG43_11090, IAG43_19860.
Acetyl-CoA => alpha-Isopropylmalate. alpha-Isopropylmalate + CoA <=> Acetyl-CoA + 3-Methyl-2-oxobutanoic acid + H2O (R01213, EC 2.3.3.13). Catalysed by 2-isopropylmalate synthase: IAG43_22810, leuA (IAG43_09935).
(R)-Lactate <=> Pyruvate. (R)-Lactate + NAD+ <=> Pyruvate + NADH + H+ (R00704, EC 1.1.1.28). Catalysed by D-lactate dehydrogenase: IAG43_07990.
Phosphoenolpyruvate => Pyruvate. Nucleoside triphosphate + Pyruvate <=> NDP + Phosphoenolpyruvate (R02320, EC 2.7.1.40). Catalysed by pyruvate kinase: pyk.
Oxaloacetate <=> Phosphoenolpyruvate. GTP + Oxaloacetate <=> GDP + Phosphoenolpyruvate + CO2 (R00431, EC 4.1.1.32). Catalysed by phosphoenolpyruvate carboxykinase (GTP): IAG43_20130.
Oxaloacetate <=> Phosphoenolpyruvate. ITP + Oxaloacetate <=> IDP + Phosphoenolpyruvate + CO2 (R00726, EC 4.1.1.32). Catalysed by phosphoenolpyruvate carboxykinase (GTP): IAG43_20130.
(S)-Malate <=> Fumarate. (S)-Malate <=> Fumarate + H2O (R01082, EC 4.2.1.2). Catalysed by fumarate hydratase, class I: IAG43_20565; fumarate hydratase, class II: IAG43_20545.
Ethanol <=> Acetaldehyde. Ethanol + NADP+ <=> Acetaldehyde + NADPH + H+ (R00746, EC 1.1.1.2). Catalysed by alcohol dehydrogenase (NADP+): IAG43_00190.
Acetaldehyde <=> Acetate. Acetaldehyde + NAD+ + H2O <=> Acetate + NADH + H+ (R00710, EC 1.2.1.3). Catalysed by aldehyde dehydrogenase (NAD+): IAG43_17465, IAG43_19815, IAG43_05995.
Acetaldehyde <=> Acetate. Acetaldehyde + NADP+ + H2O <=> Acetate + NADPH + H+ (R00711, EC 1.2.1.-). Catalysed by aldehyde dehydrogenase: IAG43_31235.
Ethanol <=> Acetaldehyde. Ethanol + NAD+ <=> Acetaldehyde + NADH + H+ (R00754, EC 1.1.1.1). Catalysed by S-(hydroxymethyl)glutathione dehydrogenase / alcohol dehydrogenase: IAG43_05990; alcohol dehydrogenase, propanol-preferring: IAG43_31670.
(R)-S-Lactoylglutathione => (R)-Lactate. (R)-S-Lactoylglutathione + H2O <=> Glutathione + (R)-Lactate (R01736, EC 3.1.2.6). Catalysed by hydroxyacylglutathione hydrolase: IAG43_04870, IAG43_16385.

Other genes on the map
IAG43_26785: malate synthase

The pathway described above: Pyruvate metabolism - Streptomyces genisteinicus
KEGG pathway sgj00620
Class: Metabolism > Carbohydrate metabolism

Modules complete in this genome
Phosphate acetyltransferase-acetate kinase pathway, acetyl-CoA => acetate (M00579)
CAM (Crassulacean acid metabolism), dark (M00168)
Pyruvate oxidation, pyruvate => acetyl-CoA (M00307)
